Organism: Streptomyces vinaceus. Proteins placed by automatic annotation (unreviewed entries).

Sub-pathway: malonyl-CoA from acetyl-CoA
Step 1 of 1: acetyl-CoA carboxytransferase (EC 2.1.3.15). Genes: CP980_22870 (A0A5J6JJA8)
  N(6)-carboxybiotinyl-L-lysyl-[protein] + acetyl-CoA = N(6)-biotinyl-L-lysyl-[protein] + malonyl-CoA [RHEA:54728]

Pathway: malonyl-CoA biosynthesis (lipid metabolism) in Streptomyces vinaceus.
